Organism: Dyella tabacisoli. Proteins placed by automatic annotation (unreviewed entries).

Sub-pathway: 2-oxobutanoate from L-threonine
Step 1 of 1: threonine ammonia-lyase (EC 4.3.1.19). Genes: ilvA (DVJ77_15450, A0A369UKK1)
  L-threonine = 2-oxobutanoate + NH4(+) [RHEA:22108]

Sub-pathway: L-isoleucine from 2-oxobutanoate
Step 1 of 4: acetolactate synthase (EC 2.2.1.6). Genes: ilvN (DVJ77_15455, A0A369UJC5), ilvB (DVJ77_15460, A0A369UJE8)
  2 pyruvate + H(+) = (2S)-2-acetolactate + CO2 [RHEA:25249]
Step 2 of 4: ketol-acid reductoisomerase (NADP(+)) (EC 1.1.1.86); ketol-acid reductoisomerase [NAD(P)(+)] (EC 1.1.1.383). Genes: ilvC (DVJ77_15465, A0A369ULP2)
  (2R)-2,3-dihydroxy-3-methylbutanoate + NADP(+) = (2S)-2-acetolactate + NADPH + H(+) [RHEA:22068]
  (2R,3R)-2,3-dihydroxy-3-methylpentanoate + NADP(+) = (S)-2-ethyl-2-hydroxy-3-oxobutanoate + NADPH + H(+) [RHEA:13493]
Step 3 of 4: dihydroxy-acid dehydratase (EC 4.2.1.9). Genes: ilvD (DVJ77_15470, A0A369UQN4)
  (2R)-2,3-dihydroxy-3-methylbutanoate = 3-methyl-2-oxobutanoate + H2O [RHEA:24809]
  (2R,3R)-2,3-dihydroxy-3-methylpentanoate = (S)-3-methyl-2-oxopentanoate + H2O [RHEA:27694]
Step 4 of 4: branched-chain-amino-acid transaminase (EC 2.6.1.42). Genes: ilvE (DVJ77_15490, A0A369UJX8), ilvE (DVJ77_04490, A0A369UQH5)
  L-isoleucine + 2-oxoglutarate = (S)-3-methyl-2-oxopentanoate + L-glutamate [RHEA:24801]
  L-valine + 2-oxoglutarate = 3-methyl-2-oxobutanoate + L-glutamate [RHEA:24813]
  L-leucine + 2-oxoglutarate = 4-methyl-2-oxopentanoate + L-glutamate [RHEA:18321]

Pathway: L-isoleucine biosynthesis (amino-acid biosynthesis) in Dyella tabacisoli.
